A KEGG organism pathway
Organism: Rossellomorea sedimentorum (Prokaryotes > Bacteria > Bacilli > Rossellomorea)
Projected from a reference pathway through KEGG orthologs, so not all of it need apply to this organism.
Only part of this genome's gene assignments is listed here.

Reactions:
- 4-Chlorocatechol => 5-Chloro-2-hydroxymuconic semialdehyde. 4-Chlorocatechol + Oxygen <=> 5-Chloro-2-hydroxymuconic semialdehyde (R05406, EC 1.13.11.2). Catalysed by catechol 2,3-dioxygenase: V1502_02800.

This pathway is Chlorocyclohexane and chlorobenzene degradation - Rossellomorea sedimentorum.
KEGG pathway rsj00361
Class: Metabolism > Xenobiotics biodegradation and metabolism
